# Protein modification > phosphorylation > TKL protein kinase superfamily > receptor-like protein kinase (RLCK-II)

Organism: Physcomitrium patens
Source: MapMan bin assignment (MapMan store resource 542)

Genes assigned to this bin (2):
- pp3c9_11840v3.1
- pp3c15_11310v3.1

Identifier: 18.4.1.33
Parent bin: Protein modification > phosphorylation > TKL protein kinase superfamily
